MapMan bin: Vesicle trafficking > post-Golgi trafficking > target membrane fusion > membrane fusion complexes > Qb-type SNARE components > GOS-group component
Species: Marchantia polymorpha
Database: MapMan bin assignment (PLAZA 5.0)
Identifier: 22.3.5.1.2.3
Parent bin: Vesicle trafficking > post-Golgi trafficking > target membrane fusion > membrane fusion complexes > Qb-type SNARE components

Genes assigned to this bin (2):
- Mapoly0001s0245
- Mapoly0016s0161
